Organism: Thalassospira alkalitolerans. Proteins placed by automatic annotation (unreviewed entries).

Sub-pathway: lipid IV(A) from (3R)-3-hydroxytetradecanoyl-[acyl-carrier-protein] and UDP-N-acetyl-alpha-D-glucosamine
Step 1 of 6: acyl-[acyl-carrier-protein]--UDP-N-acetylglucosamine O-acyltransferase (EC 2.3.1.129). Genes: lpxA (TALK_07435, A0A1Y2LE22)
  a (3R)-hydroxyacyl-[ACP] + UDP-N-acetyl-alpha-D-glucosamine = a UDP-3-O-[(3R)-3-hydroxyacyl]-N-acetyl-alpha-D-glucosamine + holo-[ACP] [RHEA:67812]
Step 2 of 6: UDP-3-O-acyl-N-acetylglucosamine deacetylase (EC 3.5.1.108). Genes: lpxC (TALK_03920, A0A1Y2LFP8)
  a UDP-3-O-[(3R)-3-hydroxyacyl]-N-acetyl-alpha-D-glucosamine + H2O = a UDP-3-O-[(3R)-3-hydroxyacyl]-alpha-D-glucosamine + acetate [RHEA:67816]
Step 6 of 6: tetraacyldisaccharide 4'-kinase (EC 2.7.1.130). Genes: lpxK (TALK_19375, A0A1Y2L783)
  a lipid A disaccharide + ATP = a lipid IVA + ADP + H(+) [RHEA:67840]

Pathway: lipid IV(A) biosynthesis (glycolipid biosynthesis) in Thalassospira alkalitolerans.
